Multi-process regulation > phosphatidylinositol and inositol phosphate system > biosynthesis > phosphatidylinositol kinase activities > phosphatidylinositol 3-phosphate 5-kinase (FAB1)
Marchantia polymorpha, MapMan bin assignment (PLAZA 5.0)

Identifier: 27.5.1.4.4
Parent bin: Multi-process regulation > phosphatidylinositol and inositol phosphate system > biosynthesis > phosphatidylinositol kinase activities

Genes assigned to this bin (2):
- Mapoly0031s0140
- Mapoly0106s0058
